Organism: Lactuca sativa
Source: MapMan bin assignment (PLAZA 5.0)

Genes assigned to this bin (4):
Lsat_1_v5_gn_4_82541, Lsat_1_v5_gn_7_89080, Lsat_1_v5_gn_9_48340, Lsat_1_v5_gn_6_97621

MapMan bin: Chromatin organisation > nucleosome remodeling > SWI/SNF chromatin remodeling complexes > core modules > component SWI3
Identifier: 12.4.1.1.2
Parent bin: Chromatin organisation > nucleosome remodeling > SWI/SNF chromatin remodeling complexes > core modules
